A KEGG organism pathway
Organism: Streptomyces citrinus (Prokaryotes > Bacteria > Actinomycetota > Streptomyces)
The steps and any description are KEGG's general ones. This genome's genes are matched to them by orthology.
Only part of this genome's gene assignments is listed here.

Genes:
rpoB (V2W30_16415): DNA-directed RNA polymerase subunit beta [K03043; EC 2.7.7.6]
V2W30_16410: DNA-directed RNA polymerase subunit beta' [K03046; EC 2.7.7.6]
rpoZ (V2W30_06545): DNA-directed RNA polymerase subunit omega [K03060; EC 2.7.7.6]

This pathway is RNA polymerase - Streptomyces citrinus.
KEGG pathway scit03020
Class: Genetic Information Processing > Transcription
